MapMan bin: Vesicle trafficking > post-Golgi trafficking > vesicle tethering > Golgin-mediated tethering > golgin (GRIP)
Species: Hordeum vulgare
Database: MapMan bin assignment (PLAZA 5.0)
Identifier: 22.3.4.10.1
Parent bin: Vesicle trafficking > post-Golgi trafficking > vesicle tethering > Golgin-mediated tethering

Genes assigned to this bin (1):
- Horvu_MOREX_2H01G357700
